Coenzyme F0 biosynthesis in Desulfurobacterium thermolithotrophum DSM 11699

Class: Cofactor biosynthesis. Proteins placed by automatic annotation (unreviewed entries).

Member: 5-amino-6-(D-ribitylamino)uracil--L-tyrosine 4-hydroxyphenyl transferase (EC 2.5.1.147). Genes: mqnC (Dester_1496, F0S2A8)
  5-amino-6-(D-ribitylamino)uracil + L-tyrosine + S-adenosyl-L-methionine = 5-amino-5-(4-hydroxybenzyl)-6-(D-ribitylimino)-5,6-dihydrouracil + 2-iminoacetate + 5'-deoxyadenosine + L-methionine + H(+) [RHEA:55200]
